Pathway: Sphingolipid metabolism - Rhodoferax aquaticus
KEGG pathway rhg00600
Organism: Rhodoferax aquaticus (Prokaryotes > Bacteria > Betaproteobacteria > Rhodoferax)
Genes are placed on KEGG's reference pathway by orthology. The organism may not use every step.
Class: Metabolism > Lipid metabolism

## Reactions
- Digalactosylceramide => Galactosylceramide. Digalactosylceramide + H2O <=> Galactosylceramide + D-Galactose (R04019, EC 3.2.1.22). Catalysed by alpha-galactosidase: EXZ61_19570.
- alpha-D-Galactosyl-(1->4)-beta-D-galactosyl-(1->4)-beta-D-glucosyl-(1<->1)-ceramide => Lactosylceramide. alpha-D-Galactosyl-(1->4)-beta-D-galactosyl-(1->4)-beta-D-glucosyl-(1<->1)-ceramide + H2O <=> D-Galactose + Lactosylceramide (R03618, EC 3.2.1.22). Catalysed by alpha-galactosidase: EXZ61_19570.
